MapMan bin: External stimuli response > symbiont > symbiosis signalling pathway > LysM receptor kinase (NFR1/LYK3)
Species: Lotus japonicus
Database: MapMan bin assignment (PLAZA 5.0)
Identifier: 26.10.1.1
Parent bin: External stimuli response > symbiont > symbiosis signalling pathway

Genes assigned to this bin (3):
- Lj2g0020081
- LjContig00564g0016981
- LjContig00564g0021624
